Biotin biosynthesis in Streptomyces harbinensis

Class: Cofactor biosynthesis. Proteins placed by automatic annotation (unreviewed entries).

Sub-pathway: 7,8-diaminononanoate from 8-amino-7-oxononanoate (SAM route)
Step 1 of 1: adenosylmethionine--8-amino-7-oxononanoate transaminase (EC 2.6.1.62). Genes: bioA (SAMN05444716_10992, A0A1I6VQ15)
  (8S)-8-amino-7-oxononanoate + S-adenosyl-L-methionine = S-adenosyl-4-methylsulfanyl-2-oxobutanoate + (7R,8S)-7,8-diammoniononanoate [RHEA:16861]

Sub-pathway: biotin from 7,8-diaminononanoate
Step 1 of 2: dethiobiotin synthase (EC 6.3.3.3). Genes: bioD (SAMN05444716_10993, A0A1I6VQ48)
  (7R,8S)-7,8-diammoniononanoate + CO2 + ATP = (4R,5S)-dethiobiotin + ADP + phosphate + 3 H(+) [RHEA:15805]
Step 2 of 2: biotin synthase (EC 2.8.1.6). Genes: bioB (SAMN05444716_10991, A0A1I6VQ05)
  (4R,5S)-dethiobiotin + (sulfur carrier)-SH + 2 reduced [2Fe-2S]-[ferredoxin] + 2 S-adenosyl-L-methionine = (sulfur carrier)-H + biotin + 2 5'-deoxyadenosine + 2 L-methionine + 2 oxidized [2Fe-2S]-[ferredoxin] [RHEA:22060]
